Regulon: Pavir.2NG422200 targets (part 2 of 3)
Species: Panicum virgatum
Database: PlantRegMap

Genes with the motif in their promoter, continued:
Pavir.4KG060600, Pavir.4KG062500, Pavir.4KG063600, Pavir.4KG065400, Pavir.4KG065900, Pavir.4KG066800, Pavir.4KG069400, Pavir.4KG069500, Pavir.4KG069600, Pavir.4KG072900, Pavir.4KG093200, Pavir.4KG096800, Pavir.4KG107900, Pavir.4KG111000, Pavir.4KG111100, Pavir.4KG111900, Pavir.4KG114100, Pavir.4KG116300, Pavir.4KG116700, Pavir.4KG117300, Pavir.4KG119000, Pavir.4KG124600, Pavir.4KG126800, Pavir.4KG132800, Pavir.4KG136000,
Pavir.4KG137300, Pavir.4KG138900, Pavir.4KG139900, Pavir.4KG143400, Pavir.4KG144800, Pavir.4KG153000, Pavir.4KG154300, Pavir.4KG158000, Pavir.4KG158700, Pavir.4KG160100, Pavir.4KG161100, Pavir.4KG161900, Pavir.4KG162200, Pavir.4KG162400, Pavir.4KG164600, Pavir.4KG165600, Pavir.4KG179900, Pavir.4KG185200, Pavir.4KG185900, Pavir.4KG193300, Pavir.4KG202400, Pavir.4KG206500, Pavir.4KG206800, Pavir.4KG208000, Pavir.4KG209500,
Pavir.4KG212800, Pavir.4KG214300, Pavir.4KG214800, Pavir.4KG217200, Pavir.4KG217800, Pavir.4KG223100, Pavir.4KG224200, Pavir.4KG226300, Pavir.4KG226700, Pavir.4KG232500, Pavir.4KG232600, Pavir.4KG235600, Pavir.4KG235700, Pavir.4KG244700, Pavir.4KG244800, Pavir.4KG245200, Pavir.4KG248600, Pavir.4KG257500, Pavir.4KG257600, Pavir.4KG265900, Pavir.4KG268000, Pavir.4KG268600, Pavir.4KG269600, Pavir.4KG271100, Pavir.4KG271800,
Pavir.4KG273500, Pavir.4KG276300, Pavir.4KG278800, Pavir.4KG280400, Pavir.4KG281600, Pavir.4KG287200, Pavir.4KG296000, Pavir.4KG296800, Pavir.4KG297600, Pavir.4KG298400, Pavir.4KG300400, Pavir.4KG302200, Pavir.4KG302300, Pavir.4KG304900, Pavir.4KG307700, Pavir.4KG309800, Pavir.4KG313000, Pavir.4KG313300, Pavir.4KG313800, Pavir.4KG314400, Pavir.4KG318900, Pavir.4KG321500, Pavir.4KG322300, Pavir.4KG322700, Pavir.4KG325200,
Pavir.4KG326400, Pavir.4KG326800, Pavir.4KG327800, Pavir.4KG328000, Pavir.4KG335500, Pavir.4KG337800, Pavir.4KG341200, Pavir.4KG350400, Pavir.4KG353000, Pavir.4KG355600, Pavir.4KG356000, Pavir.4KG357400, Pavir.4KG358700, Pavir.4KG360500, Pavir.4KG363400, Pavir.4KG364700, Pavir.4KG364800, Pavir.4KG368200, Pavir.4KG368600, Pavir.4KG368800, Pavir.4KG373200, Pavir.4KG375500, Pavir.4KG383000, Pavir.4KG397500, Pavir.4KG399700,
Pavir.4KG400800, Pavir.4KG403200, Pavir.4KG408500, Pavir.4NG000900, Pavir.4NG002900, Pavir.4NG007000, Pavir.4NG009400, Pavir.4NG010000, Pavir.4NG011200, Pavir.4NG014200, Pavir.4NG014400, Pavir.4NG020300, Pavir.4NG020400, Pavir.4NG031200, Pavir.4NG032200, Pavir.4NG032400, Pavir.4NG033600, Pavir.4NG039400, Pavir.4NG041200, Pavir.4NG046100, Pavir.4NG048600, Pavir.4NG049800, Pavir.4NG052100, Pavir.4NG053100, Pavir.4NG054100,
Pavir.4NG055000, Pavir.4NG055900, Pavir.4NG060500, Pavir.4NG063500, Pavir.4NG064200, Pavir.4NG064600, Pavir.4NG067800, Pavir.4NG068100, Pavir.4NG071300, Pavir.4NG071700, Pavir.4NG071800, Pavir.4NG074400, Pavir.4NG075100, Pavir.4NG076800, Pavir.4NG079300, Pavir.4NG080200, Pavir.4NG080400, Pavir.4NG083800, Pavir.4NG084500, Pavir.4NG085500, Pavir.4NG091600, Pavir.4NG112600, Pavir.4NG117900, Pavir.4NG118600, Pavir.4NG119400,
Pavir.4NG121000, Pavir.4NG128400, Pavir.4NG135800, Pavir.4NG136400, Pavir.4NG136900, Pavir.4NG138500, Pavir.4NG139900, Pavir.4NG140500, Pavir.4NG140900, Pavir.4NG141900, Pavir.4NG142200, Pavir.4NG146000, Pavir.4NG146300, Pavir.4NG148900, Pavir.4NG149800, Pavir.4NG152100, Pavir.4NG153000, Pavir.4NG156200, Pavir.4NG157000, Pavir.4NG159600, Pavir.4NG161400, Pavir.4NG163300, Pavir.4NG167200, Pavir.4NG167500, Pavir.4NG167600,
Pavir.4NG170000, Pavir.4NG176500, Pavir.4NG177800, Pavir.4NG177900, Pavir.4NG179900, Pavir.4NG188100, Pavir.4NG188200, Pavir.4NG191200, Pavir.4NG193600, Pavir.4NG193700, Pavir.4NG202800, Pavir.4NG208400, Pavir.4NG209100, Pavir.4NG212800, Pavir.4NG215700, Pavir.4NG225000, Pavir.4NG227300, Pavir.4NG231800, Pavir.4NG232900, Pavir.4NG234700, Pavir.4NG235200, Pavir.4NG238100, Pavir.4NG238900, Pavir.4NG239200, Pavir.4NG244100,
Pavir.4NG248300, Pavir.4NG251000, Pavir.4NG251600, Pavir.4NG252400, Pavir.4NG256500, Pavir.4NG259000, Pavir.4NG260100, Pavir.4NG261400, Pavir.4NG261700, Pavir.4NG264700, Pavir.4NG268200, Pavir.4NG268600, Pavir.4NG272700, Pavir.4NG273000, Pavir.4NG281300, Pavir.4NG287300, Pavir.4NG288900, Pavir.4NG289300, Pavir.4NG297200, Pavir.4NG299200, Pavir.4NG303900, Pavir.4NG307500, Pavir.4NG311400, Pavir.4NG313700, Pavir.4NG318600,
Pavir.4NG318700, Pavir.4NG320300, Pavir.4NG322000, Pavir.4NG322700, Pavir.4NG324000, Pavir.4NG325200, Pavir.4NG326700, Pavir.4NG328200, Pavir.4NG331600, Pavir.4NG334700, Pavir.4NG336900, Pavir.4NG337400, Pavir.4NG338600, Pavir.4NG339800, Pavir.4NG340200, Pavir.4NG340600, Pavir.4NG340900, Pavir.4NG342700, Pavir.4NG344200, Pavir.4NG344500, Pavir.4NG345400, Pavir.5KG002100, Pavir.5KG002200, Pavir.5KG002300, Pavir.5KG004600,
Pavir.5KG005300, Pavir.5KG005800, Pavir.5KG006600, Pavir.5KG024000, Pavir.5KG024200, Pavir.5KG024300, Pavir.5KG029300, Pavir.5KG032600, Pavir.5KG037700, Pavir.5KG039800, Pavir.5KG045400, Pavir.5KG045600, Pavir.5KG054800, Pavir.5KG056100, Pavir.5KG056700, Pavir.5KG059200, Pavir.5KG061300, Pavir.5KG064300, Pavir.5KG070800, Pavir.5KG072400, Pavir.5KG076500, Pavir.5KG076600, Pavir.5KG084400, Pavir.5KG090100, Pavir.5KG090700,
Pavir.5KG091400, Pavir.5KG093100, Pavir.5KG097800, Pavir.5KG101300, Pavir.5KG107100, Pavir.5KG108100, Pavir.5KG108700, Pavir.5KG108800, Pavir.5KG109800, Pavir.5KG117100, Pavir.5KG118900, Pavir.5KG123700, Pavir.5KG127300, Pavir.5KG129200, Pavir.5KG140100, Pavir.5KG144300, Pavir.5KG144900, Pavir.5KG149500, Pavir.5KG154200, Pavir.5KG157600, Pavir.5KG158200, Pavir.5KG159500, Pavir.5KG162500, Pavir.5KG163300, Pavir.5KG167700,
Pavir.5KG168600, Pavir.5KG169500, Pavir.5KG173500, Pavir.5KG175900, Pavir.5KG176500, Pavir.5KG179400, Pavir.5KG180400, Pavir.5KG181600, Pavir.5KG184600, Pavir.5KG184800, Pavir.5KG186200, Pavir.5KG186800, Pavir.5KG187100, Pavir.5KG191800, Pavir.5KG193600, Pavir.5KG193700, Pavir.5KG194400, Pavir.5KG196100, Pavir.5KG206800, Pavir.5KG208500, Pavir.5KG211100, Pavir.5KG213600, Pavir.5KG213700, Pavir.5KG213800, Pavir.5KG213900,
Pavir.5KG219300, Pavir.5KG222000, Pavir.5KG223000, Pavir.5KG225900, Pavir.5KG226200, Pavir.5KG228300, Pavir.5KG229800, Pavir.5KG235100, Pavir.5KG235200, Pavir.5KG237400, Pavir.5KG239100, Pavir.5KG243800, Pavir.5KG244200, Pavir.5KG244800, Pavir.5KG246500, Pavir.5KG252400, Pavir.5KG253000, Pavir.5KG254300, Pavir.5KG254700, Pavir.5KG257300, Pavir.5KG258200, Pavir.5KG260200, Pavir.5KG262600, Pavir.5KG263300, Pavir.5KG263400,
Pavir.5KG266000, Pavir.5KG267100, Pavir.5KG268500, Pavir.5KG270900, Pavir.5KG278700, Pavir.5KG279000, Pavir.5KG282100, Pavir.5KG283500, Pavir.5KG284000, Pavir.5KG291000, Pavir.5KG293300, Pavir.5KG293400, Pavir.5KG294900, Pavir.5KG295700, Pavir.5KG295800, Pavir.5KG299300, Pavir.5KG304400, Pavir.5KG312100, Pavir.5KG316300, Pavir.5KG316900, Pavir.5KG320000, Pavir.5KG322900, Pavir.5KG324700, Pavir.5KG325000, Pavir.5KG325300,
Pavir.5KG337000, Pavir.5KG338000, Pavir.5KG338100, Pavir.5KG342500, Pavir.5KG348900, Pavir.5KG351100, Pavir.5KG354800, Pavir.5KG357300, Pavir.5KG359400, Pavir.5KG362400, Pavir.5KG368200, Pavir.5KG369500, Pavir.5KG371400, Pavir.5KG372000, Pavir.5KG372600, Pavir.5KG382600, Pavir.5KG385300, Pavir.5KG386900, Pavir.5KG387400, Pavir.5KG388800, Pavir.5KG389100, Pavir.5KG389900, Pavir.5KG392300, Pavir.5KG394300, Pavir.5KG397200,
Pavir.5KG398200, Pavir.5KG399200, Pavir.5KG399600, Pavir.5KG403200, Pavir.5KG403800, Pavir.5KG408500, Pavir.5KG410600, Pavir.5KG413400, Pavir.5KG414300, Pavir.5KG423400, Pavir.5KG425400, Pavir.5KG425800, Pavir.5KG427700, Pavir.5KG432200, Pavir.5KG439200, Pavir.5KG440700, Pavir.5KG442600, Pavir.5KG451300, Pavir.5KG453400, Pavir.5KG455300, Pavir.5KG457800, Pavir.5KG457900, Pavir.5KG466000, Pavir.5KG467300, Pavir.5KG469000,
Pavir.5KG471300, Pavir.5KG474300, Pavir.5KG481900, Pavir.5KG483900, Pavir.5KG490800, Pavir.5KG492200, Pavir.5KG492600, Pavir.5KG493000, Pavir.5KG493900, Pavir.5KG496700, Pavir.5KG517300, Pavir.5KG517800, Pavir.5KG518700, Pavir.5KG519500, Pavir.5KG520600, Pavir.5KG520700, Pavir.5KG523800, Pavir.5KG529300, Pavir.5KG529400, Pavir.5KG529600, Pavir.5KG529800, Pavir.5KG531900, Pavir.5KG538100, Pavir.5KG540300, Pavir.5KG546800,
Pavir.5KG550400, Pavir.5KG553600, Pavir.5KG555200, Pavir.5KG561100, Pavir.5KG561200, Pavir.5KG562000, Pavir.5KG564100, Pavir.5KG568300, Pavir.5KG569100, Pavir.5KG574900, Pavir.5KG577600, Pavir.5KG578900, Pavir.5KG579700, Pavir.5KG582100, Pavir.5KG585800, Pavir.5KG588000, Pavir.5KG591600, Pavir.5KG592800, Pavir.5KG596000, Pavir.5KG601500, Pavir.5KG603100, Pavir.5KG603200, Pavir.5KG603300, Pavir.5KG608400, Pavir.5KG610300,
Pavir.5KG611100, Pavir.5KG612100, Pavir.5KG613100, Pavir.5KG613600, Pavir.5KG615700, Pavir.5KG620000, Pavir.5KG620500, Pavir.5KG624300, Pavir.5KG624400, Pavir.5KG630200, Pavir.5KG631700, Pavir.5KG634100, Pavir.5KG634200, Pavir.5KG635400, Pavir.5KG637600, Pavir.5KG640300, Pavir.5KG642900, Pavir.5KG645500, Pavir.5KG645900, Pavir.5KG647300, Pavir.5KG651600, Pavir.5KG653400, Pavir.5KG654100, Pavir.5KG661800, Pavir.5KG661900,
Pavir.5KG670400, Pavir.5KG672900, Pavir.5KG680100, Pavir.5KG681700, Pavir.5KG687700, Pavir.5KG687800, Pavir.5KG688600, Pavir.5KG689600, Pavir.5KG691100, Pavir.5KG701800, Pavir.5KG701900, Pavir.5KG702700, Pavir.5KG704000, Pavir.5KG708400, Pavir.5KG717900, Pavir.5KG719900, Pavir.5KG725900, Pavir.5KG727800, Pavir.5KG728900, Pavir.5KG729400, Pavir.5KG732200, Pavir.5KG732400, Pavir.5KG735100, Pavir.5KG736300, Pavir.5KG738500,
Pavir.5KG740800, Pavir.5KG742600, Pavir.5KG742900, Pavir.5KG744800, Pavir.5KG751300, Pavir.5KG752400, Pavir.5KG752700, Pavir.5KG753200, Pavir.5KG753300, Pavir.5KG757500, Pavir.5KG758000, Pavir.5KG760700, Pavir.5KG762300, Pavir.5KG763300, Pavir.5KG765000, Pavir.5KG766900, Pavir.5KG769700, Pavir.5KG775700, Pavir.5KG777700, Pavir.5KG778500, Pavir.5KG778700, Pavir.5KG781200, Pavir.5NG002700, Pavir.5NG004800, Pavir.5NG005300,
Pavir.5NG005700, Pavir.5NG008500, Pavir.5NG010400, Pavir.5NG017200, Pavir.5NG023500, Pavir.5NG025300, Pavir.5NG028600, Pavir.5NG034600, Pavir.5NG035900, Pavir.5NG036500, Pavir.5NG039900, Pavir.5NG040500, Pavir.5NG043000, Pavir.5NG044200, Pavir.5NG049200, Pavir.5NG056300, Pavir.5NG061500, Pavir.5NG064000, Pavir.5NG067100, Pavir.5NG070000, Pavir.5NG075200, Pavir.5NG082200, Pavir.5NG082600, Pavir.5NG083300, Pavir.5NG084800,
Pavir.5NG086000, Pavir.5NG086100, Pavir.5NG086200, Pavir.5NG091500, Pavir.5NG093000, Pavir.5NG097400, Pavir.5NG099700, Pavir.5NG102500, Pavir.5NG108900, Pavir.5NG109100, Pavir.5NG117700, Pavir.5NG118200, Pavir.5NG120000, Pavir.5NG120200, Pavir.5NG126800, Pavir.5NG127000, Pavir.5NG135700, Pavir.5NG141600, Pavir.5NG143600, Pavir.5NG144000, Pavir.5NG149500, Pavir.5NG149700, Pavir.5NG158400, Pavir.5NG161800, Pavir.5NG164000,
Pavir.5NG168000, Pavir.5NG174400, Pavir.5NG178400, Pavir.5NG178500, Pavir.5NG182500, Pavir.5NG182700, Pavir.5NG184400, Pavir.5NG185200, Pavir.5NG186100, Pavir.5NG186500, Pavir.5NG190100, Pavir.5NG191500, Pavir.5NG191700, Pavir.5NG192400, Pavir.5NG192800, Pavir.5NG193400, Pavir.5NG193600, Pavir.5NG194400, Pavir.5NG200000, Pavir.5NG202800, Pavir.5NG207100, Pavir.5NG207400, Pavir.5NG210400, Pavir.5NG211600, Pavir.5NG216000,
Pavir.5NG220400, Pavir.5NG220500, Pavir.5NG221200, Pavir.5NG221800, Pavir.5NG228800, Pavir.5NG240900, Pavir.5NG247900, Pavir.5NG248100, Pavir.5NG249600, Pavir.5NG250900, Pavir.5NG251500, Pavir.5NG251600, Pavir.5NG254600, Pavir.5NG258300, Pavir.5NG258500, Pavir.5NG261300, Pavir.5NG266300, Pavir.5NG269200, Pavir.5NG272200, Pavir.5NG280300, Pavir.5NG284300, Pavir.5NG286000, Pavir.5NG286600, Pavir.5NG287900, Pavir.5NG295200,
Pavir.5NG297500, Pavir.5NG299800, Pavir.5NG300000, Pavir.5NG305400, Pavir.5NG312900, Pavir.5NG318200, Pavir.5NG319900, Pavir.5NG325200, Pavir.5NG327000, Pavir.5NG335000, Pavir.5NG336600, Pavir.5NG337000, Pavir.5NG338800, Pavir.5NG339300, Pavir.5NG339400, Pavir.5NG343000, Pavir.5NG344300, Pavir.5NG346700, Pavir.5NG358600, Pavir.5NG361600, Pavir.5NG366300, Pavir.5NG368400, Pavir.5NG368600, Pavir.5NG368800, Pavir.5NG374900,
Pavir.5NG379500, Pavir.5NG382100, Pavir.5NG382500, Pavir.5NG383000, Pavir.5NG388400, Pavir.5NG391300, Pavir.5NG392700, Pavir.5NG393200, Pavir.5NG411500, Pavir.5NG413600, Pavir.5NG415100, Pavir.5NG415700, Pavir.5NG418300, Pavir.5NG424500, Pavir.5NG425600, Pavir.5NG429900, Pavir.5NG437600, Pavir.5NG446200, Pavir.5NG446900, Pavir.5NG451200, Pavir.5NG451300, Pavir.5NG453500, Pavir.5NG460900, Pavir.5NG464400, Pavir.5NG465000,
Pavir.5NG467300, Pavir.5NG468600, Pavir.5NG469000, Pavir.5NG474900, Pavir.5NG476400, Pavir.5NG477200, Pavir.5NG482900, Pavir.5NG485200, Pavir.5NG490800, Pavir.5NG506800, Pavir.5NG509300, Pavir.5NG510600, Pavir.5NG514700, Pavir.5NG517100, Pavir.5NG521000, Pavir.5NG522400, Pavir.5NG523300, Pavir.5NG524100, Pavir.5NG528500, Pavir.5NG534800, Pavir.5NG540600, Pavir.5NG540800, Pavir.5NG541200, Pavir.5NG542700, Pavir.5NG544300,
Pavir.5NG545200, Pavir.5NG547900, Pavir.5NG549700, Pavir.5NG550400, Pavir.5NG554600, Pavir.5NG556500, Pavir.5NG558300, Pavir.5NG561000, Pavir.5NG562100, Pavir.5NG564300, Pavir.5NG564800, Pavir.5NG566200, Pavir.5NG566900, Pavir.5NG567300, Pavir.5NG571400, Pavir.5NG573300, Pavir.5NG574600, Pavir.5NG574700, Pavir.5NG575900, Pavir.5NG586100, Pavir.5NG586800, Pavir.5NG586900, Pavir.5NG594600, Pavir.5NG595700, Pavir.5NG595900,
Pavir.5NG606900, Pavir.5NG607600, Pavir.5NG608800, Pavir.5NG613900, Pavir.5NG615900, Pavir.5NG616100, Pavir.5NG616900, Pavir.5NG621400, Pavir.5NG622300, Pavir.5NG622400, Pavir.5NG624100, Pavir.5NG628600, Pavir.5NG635600, Pavir.5NG637400, Pavir.5NG643800, Pavir.5NG644100, Pavir.5NG644500, Pavir.5NG644800, Pavir.5NG646100, Pavir.5NG649000, Pavir.6KG003800, Pavir.6KG007400, Pavir.6KG007800, Pavir.6KG008700, Pavir.6KG010900,
Pavir.6KG015400, Pavir.6KG016300, Pavir.6KG018100, Pavir.6KG018800, Pavir.6KG018900, Pavir.6KG019500, Pavir.6KG022200, Pavir.6KG022800, Pavir.6KG025000, Pavir.6KG027000, Pavir.6KG027100, Pavir.6KG032100, Pavir.6KG032500, Pavir.6KG036700, Pavir.6KG037100, Pavir.6KG041200, Pavir.6KG046400, Pavir.6KG046600, Pavir.6KG052700, Pavir.6KG054900, Pavir.6KG056400, Pavir.6KG057200, Pavir.6KG059600, Pavir.6KG066200, Pavir.6KG070600,
Pavir.6KG075600, Pavir.6KG077000, Pavir.6KG078400, Pavir.6KG079100, Pavir.6KG079800, Pavir.6KG084300, Pavir.6KG084400, Pavir.6KG088800, Pavir.6KG089200, Pavir.6KG090400, Pavir.6KG098500, Pavir.6KG098700, Pavir.6KG099300, Pavir.6KG102900, Pavir.6KG103100, Pavir.6KG104600, Pavir.6KG105400, Pavir.6KG107400, Pavir.6KG110100, Pavir.6KG113900, Pavir.6KG114200, Pavir.6KG117000, Pavir.6KG122600, Pavir.6KG124300, Pavir.6KG127100,
Pavir.6KG128500, Pavir.6KG133400, Pavir.6KG133800, Pavir.6KG136700, Pavir.6KG137500, Pavir.6KG141100, Pavir.6KG149000, Pavir.6KG154100, Pavir.6KG155400, Pavir.6KG159800, Pavir.6KG169400, Pavir.6KG173400, Pavir.6KG177500, Pavir.6KG177600, Pavir.6KG181700, Pavir.6KG184300, Pavir.6KG192100, Pavir.6KG195500, Pavir.6KG200400, Pavir.6KG201700, Pavir.6KG206400, Pavir.6KG206600, Pavir.6KG206900, Pavir.6KG209200, Pavir.6KG214600,
Pavir.6KG214800, Pavir.6KG214900, Pavir.6KG219300, Pavir.6KG221300, Pavir.6KG221400, Pavir.6KG221700, Pavir.6KG222700, Pavir.6KG223400, Pavir.6KG223600, Pavir.6KG232500, Pavir.6KG234600, Pavir.6KG234800, Pavir.6KG239500, Pavir.6KG241400, Pavir.6KG262300, Pavir.6KG265800, Pavir.6KG266600, Pavir.6KG268000, Pavir.6KG270800, Pavir.6KG272500, Pavir.6KG273100, Pavir.6KG275800, Pavir.6KG276700, Pavir.6KG277600, Pavir.6KG282500,
Pavir.6KG282900, Pavir.6KG284900, Pavir.6KG285100, Pavir.6KG285700, Pavir.6KG287200, Pavir.6KG291500, Pavir.6KG293000, Pavir.6KG297800, Pavir.6KG301300, Pavir.6KG302200, Pavir.6KG304000, Pavir.6KG307500, Pavir.6KG307600, Pavir.6KG308400, Pavir.6KG313400, Pavir.6KG316600, Pavir.6KG319700, Pavir.6KG320000, Pavir.6KG322100, Pavir.6KG322900, Pavir.6KG325700, Pavir.6KG333300, Pavir.6KG335800, Pavir.6KG335900, Pavir.6KG337700,
Pavir.6KG337800, Pavir.6KG339900, Pavir.6KG341800, Pavir.6KG346800, Pavir.6KG350800, Pavir.6KG352000, Pavir.6KG353700, Pavir.6KG355000, Pavir.6KG358500, Pavir.6KG359000, Pavir.6KG362100, Pavir.6KG366100, Pavir.6KG366500, Pavir.6KG370900, Pavir.6KG371000, Pavir.6KG371500, Pavir.6KG372100, Pavir.6KG374700, Pavir.6KG374800, Pavir.6KG376000, Pavir.6KG376700, Pavir.6KG378000, Pavir.6KG378200, Pavir.6KG384800, Pavir.6KG385300,
Pavir.6KG386000, Pavir.6KG388400, Pavir.6KG388700, Pavir.6KG389400, Pavir.6KG389600, Pavir.6KG391800, Pavir.6KG392300, Pavir.6KG392400, Pavir.6KG398100, Pavir.6KG408200, Pavir.6KG408400, Pavir.6KG409200, Pavir.6KG410600, Pavir.6KG417400, Pavir.6NG001200, Pavir.6NG003100, Pavir.6NG004200, Pavir.6NG004300, Pavir.6NG007500, Pavir.6NG008200, Pavir.6NG009000, Pavir.6NG012000, Pavir.6NG012900, Pavir.6NG013000, Pavir.6NG015200,
Pavir.6NG015300, Pavir.6NG016100, Pavir.6NG018700, Pavir.6NG020600, Pavir.6NG021400, Pavir.6NG029000, Pavir.6NG029300, Pavir.6NG032100, Pavir.6NG034500, Pavir.6NG036400, Pavir.6NG045300, Pavir.6NG053600, Pavir.6NG057100, Pavir.6NG057200, Pavir.6NG064200, Pavir.6NG067900, Pavir.6NG078500, Pavir.6NG079900, Pavir.6NG083400, Pavir.6NG089200, Pavir.6NG089800, Pavir.6NG090600, Pavir.6NG090700, Pavir.6NG092400, Pavir.6NG101200,
Pavir.6NG103800, Pavir.6NG107700, Pavir.6NG109600, Pavir.6NG111000, Pavir.6NG116400, Pavir.6NG120600, Pavir.6NG128400, Pavir.6NG129600, Pavir.6NG130200, Pavir.6NG142700, Pavir.6NG144000, Pavir.6NG144100, Pavir.6NG145000, Pavir.6NG146100, Pavir.6NG150200, Pavir.6NG156600, Pavir.6NG157800, Pavir.6NG170900, Pavir.6NG171600, Pavir.6NG174200, Pavir.6NG178600, Pavir.6NG181700, Pavir.6NG184500, Pavir.6NG190000, Pavir.6NG191700,
Pavir.6NG193700, Pavir.6NG194200, Pavir.6NG196300, Pavir.6NG197100, Pavir.6NG198800, Pavir.6NG200800, Pavir.6NG201000, Pavir.6NG208000, Pavir.6NG208400, Pavir.6NG214100, Pavir.6NG216900, Pavir.6NG218200, Pavir.6NG221100, Pavir.6NG227200, Pavir.6NG230100, Pavir.6NG230500, Pavir.6NG234700, Pavir.6NG240800, Pavir.6NG242800, Pavir.6NG245200, Pavir.6NG249100, Pavir.6NG252900, Pavir.6NG254100, Pavir.6NG254200, Pavir.6NG255500,
Pavir.6NG255800, Pavir.6NG260700, Pavir.6NG262000, Pavir.6NG263400, Pavir.6NG263500, Pavir.6NG264300, Pavir.6NG264400, Pavir.6NG264700, Pavir.6NG265100, Pavir.6NG266400, Pavir.6NG267900, Pavir.6NG268000, Pavir.6NG284900, Pavir.6NG296600, Pavir.6NG300100, Pavir.6NG306500, Pavir.6NG307000, Pavir.6NG309200, Pavir.6NG314400, Pavir.6NG315800, Pavir.6NG316000, Pavir.6NG316500, Pavir.6NG320100, Pavir.6NG321000, Pavir.6NG321100,
Pavir.6NG322300, Pavir.6NG330400, Pavir.6NG332000, Pavir.6NG333600, Pavir.6NG334000, Pavir.6NG335700, Pavir.6NG337100, Pavir.6NG338600, Pavir.6NG338700, Pavir.6NG339300, Pavir.6NG341600, Pavir.6NG349500, Pavir.6NG350400, Pavir.6NG362100, Pavir.6NG363700, Pavir.6NG367900, Pavir.6NG369100, Pavir.6NG370700, Pavir.7KG001100, Pavir.7KG001600, Pavir.7KG004800, Pavir.7KG005100, Pavir.7KG006200, Pavir.7KG007300, Pavir.7KG013000,
Pavir.7KG017100, Pavir.7KG019100, Pavir.7KG019500, Pavir.7KG022000, Pavir.7KG022800, Pavir.7KG025400, Pavir.7KG025700, Pavir.7KG027900, Pavir.7KG031600, Pavir.7KG035300, Pavir.7KG035500, Pavir.7KG037400, Pavir.7KG043200, Pavir.7KG044600, Pavir.7KG045400, Pavir.7KG046100, Pavir.7KG051200, Pavir.7KG053100, Pavir.7KG055800, Pavir.7KG057800, Pavir.7KG057900, Pavir.7KG059900, Pavir.7KG064400, Pavir.7KG066700, Pavir.7KG067200,
Pavir.7KG067300, Pavir.7KG068500, Pavir.7KG070000, Pavir.7KG073700, Pavir.7KG077900, Pavir.7KG085200, Pavir.7KG090700, Pavir.7KG093200, Pavir.7KG093700, Pavir.7KG094900, Pavir.7KG096100, Pavir.7KG096200, Pavir.7KG099100, Pavir.7KG099500, Pavir.7KG102800, Pavir.7KG106200, Pavir.7KG108500, Pavir.7KG111600, Pavir.7KG112900, Pavir.7KG113600, Pavir.7KG116900, Pavir.7KG117100, Pavir.7KG121000, Pavir.7KG121900, Pavir.7KG137000,
Pavir.7KG147500, Pavir.7KG159100, Pavir.7KG159400, Pavir.7KG166200, Pavir.7KG166900, Pavir.7KG167700, Pavir.7KG169700, Pavir.7KG176400, Pavir.7KG176700, Pavir.7KG178300, Pavir.7KG182700, Pavir.7KG183200, Pavir.7KG183300, Pavir.7KG185400, Pavir.7KG185500, Pavir.7KG187200, Pavir.7KG192300, Pavir.7KG196400, Pavir.7KG198400, Pavir.7KG203100, Pavir.7KG204200, Pavir.7KG204500, Pavir.7KG205300, Pavir.7KG214800, Pavir.7KG215400,
Pavir.7KG220300, Pavir.7KG221400, Pavir.7KG226300, Pavir.7KG227100, Pavir.7KG227900, Pavir.7KG229100, Pavir.7KG232900, Pavir.7KG241200, Pavir.7KG246500, Pavir.7KG246800, Pavir.7KG248900, Pavir.7KG254600, Pavir.7KG257000, Pavir.7KG258600, Pavir.7KG264000, Pavir.7KG270200, Pavir.7KG273500, Pavir.7KG273900, Pavir.7KG284400, Pavir.7KG287100, Pavir.7KG288200, Pavir.7KG289100, Pavir.7KG293000, Pavir.7KG299600, Pavir.7KG300200
